Fatty acid metabolism in Marmota monax

Class: Lipid metabolism. Proteins placed by automatic annotation (unreviewed entries).

Member: palmitoyl-CoA hydrolase (EC 3.1.2.2). Genes: MONAX_5E009925 (A0A5E4AYQ5)
  hexadecanoyl-CoA + H2O = hexadecanoate + CoA + H(+) [RHEA:16645]
  tetradecanoyl-CoA + H2O = tetradecanoate + CoA + H(+) [RHEA:40119]
  dodecanoyl-CoA + H2O = dodecanoate + CoA + H(+) [RHEA:30135]
  decanoyl-CoA + H2O = decanoate + CoA + H(+) [RHEA:40059]
  (9Z)-octadecenoyl-CoA + H2O = (9Z)-octadecenoate + CoA + H(+) [RHEA:40139]
  octadecanoyl-CoA + H2O = octadecanoate + CoA + H(+) [RHEA:30139]
  octanoyl-CoA + H2O = octanoate + CoA + H(+) [RHEA:30143]
Member: palmitoyl-CoA hydrolase (EC 3.1.2.2). Genes: MONAX_5E010447 (A0A5E4CP10)
  hexadecanoyl-CoA + H2O = hexadecanoate + CoA + H(+) [RHEA:16645]
  tetradecanoyl-CoA + H2O = tetradecanoate + CoA + H(+) [RHEA:40119]
  decanoyl-CoA + H2O = decanoate + CoA + H(+) [RHEA:40059]
  dodecanoyl-CoA + H2O = dodecanoate + CoA + H(+) [RHEA:30135]
  (9Z)-octadecenoyl-CoA + H2O = (9Z)-octadecenoate + CoA + H(+) [RHEA:40139]
  octadecanoyl-CoA + H2O = octadecanoate + CoA + H(+) [RHEA:30139]
  octanoyl-CoA + H2O = octanoate + CoA + H(+) [RHEA:30143]
Member: unspecific monooxygenase (EC 1.14.14.1). Genes: MONAX_5E032564 (A0A5E4D0S6)
  an organic molecule + reduced [NADPH--hemoprotein reductase] + O2 = an alcohol + oxidized [NADPH--hemoprotein reductase] + H2O + H(+) [RHEA:17149]
  (5Z,8Z,11Z,14Z,17Z)-eicosapentaenoate + reduced [NADPH--hemoprotein reductase] + O2 = 19-hydroxy-(5Z,8Z,11Z,14Z,17Z)-eicosapentaenoate + oxidized [NADPH--hemoprotein reductase] + H2O + H(+) [RHEA:39787]
  (5Z,8Z,11Z)-eicosatrienoate + reduced [NADPH--hemoprotein reductase] + O2 = 19-hydroxy-(5Z,8Z,11Z)-eicosatrienoate + oxidized [NADPH--hemoprotein reductase] + H2O + H(+) [RHEA:50076]
  dodecanoate + reduced [NADPH--hemoprotein reductase] + O2 = 11-hydroxydodecanoate + oxidized [NADPH--hemoprotein reductase] + H2O + H(+) [RHEA:39751]
  (4Z,7Z,10Z,13Z,16Z,19Z)-docosahexaenoate + reduced [NADPH--hemoprotein reductase] + O2 = 21-hydroxy-(4Z,7Z,10Z,13Z,16Z,19Z)-docosahexaenoate + oxidized [NADPH--hemoprotein reductase] + H2O + H(+) [RHEA:50088]
  tetradecanoate + reduced [NADPH--hemoprotein reductase] + O2 = 13-hydroxytetradecanoate + oxidized [NADPH--hemoprotein reductase] + H2O + H(+) [RHEA:50096]
Member. Genes: MONAX_5E023070 (A0A5E4BC66)
  butanoyl-CoA + H2O = butanoate + CoA + H(+) [RHEA:40111]
Member: acetyl-CoA hydrolase (EC 3.1.2.1). Genes: MONAX_5E035125 (A0A5E4BW17)
  butanoyl-CoA + H2O = butanoate + CoA + H(+) [RHEA:40111]
  hexanoyl-CoA + H2O = hexanoate + CoA + H(+) [RHEA:40115]
  acetyl-CoA + H2O = acetate + CoA + H(+) [RHEA:20289]
Other members. Genes: MONAX_5E039628 (A0A5E4BAZ1), MONAX_5E003781 (A0A5E4C7R0)
